One subsystem of AGORA2 Bulleidia extructa W1219, a genome-scale metabolic model of Bulleidia extructa W1219, version 2.01: 10 reactions and 7 genes.

- Maltose + maltotriose -> D-glucose + Maltotetraose in the cytosol. Amylomaltase (maltotriose) (EC 2.4.1.25), encoded by g.2936.peg.1248. MetaNetX MNXR94163.
- 2 D-Glucose 1-phosphate + proton <-> Alpha-D-Glucose 1,6-bisphosphate + D-glucose in the cytosol. D Glucose 1 phosphate D glucose 1 phosphate 6 phosphotransferase, encoded by g.2936.peg.452. MetaNetX MNXR93696.
- Maltose + Maltotetraose -> D-glucose + maltopentaose in the cytosol. Amylomaltase (maltotetraose) (EC 2.4.1.25), encoded by g.2936.peg.1248. MetaNetX MNXR94164.
- Maltose + maltopentaose -> D-glucose + Maltohexaose in the cytosol. Amylomaltase (maltopentaose) (EC 2.4.1.25), encoded by g.2936.peg.1248. MetaNetX MNXR94165.
- Maltose + Maltohexaose -> D-glucose + maltoheptaose in the cytosol. Amylomaltase (maltohexaose) (EC 2.4.1.25), encoded by g.2936.peg.1248. MetaNetX MNXR94166.
- ADP alpha-D-glucoside(2-) -> ADP + Glycogen + proton in the cytosol. glycogen synthase (ADPGlc) (EC 2.4.1.21), encoded by g.2936.peg.91. MetaNetX MNXR80378.
- Glycogen + hydrogenphosphate -> D-Glucose 1-phosphate in the cytosol. glycogen phosphorylase, encoded by g.2936.peg.1133 or g.2936.peg.448. MetaNetX MNXR93939.
- 3-Phospho-D-glyceroyl phosphate + D-Glucose 1-phosphate -> 3-Phospho-D-glycerate + Alpha-D-Glucose 1,6-bisphosphate in the cytosol. 3 phospho D glyceroyl phosphate alpha D glucose 1 phosphate 6 phosphotransferase, encoded by g.2936.peg.1029.
- Water + Maltose 6-phosphate -> D-Glucose 6-phosphate + D-glucose in the cytosol. maltose-6-phosphate hydrolase (EC 3.2.1.122), no gene assigned. MetaNetX MNXR93691.
- Water + UDPglucose -> D-Glucose 1-phosphate + 2 proton + UMP in the cytosol. UDPglucose Pyrophosphohydrolase (EC 3.6.1.45, 3.6.1.8, 3.6.1.9), encoded by g.2936.peg.624. KEGG R00287; MetaNetX MNXR105070.

Subsystem: Starch and sucrose metabolism